(R)-pantothenate biosynthesis in Aggregatimonas sangjinii

Class: Cofactor biosynthesis. Proteins placed by automatic annotation (unreviewed entries).

Sub-pathway: (R)-pantoate from 3-methyl-2-oxobutanoate
Step 1 of 2: 3-methyl-2-oxobutanoate hydroxymethyltransferase (EC 2.1.2.11). Genes: panB (FGM00_08820, A0A5B7SNR5)
  (6R)-5,10-methylene-5,6,7,8-tetrahydrofolate + 3-methyl-2-oxobutanoate + H2O = 2-dehydropantoate + (6S)-5,6,7,8-tetrahydrofolate [RHEA:11824]

Sub-pathway: beta-alanine from L-aspartate
Step 1 of 1: aspartate 1-decarboxylase (EC 4.1.1.11). Genes: panD (FGM00_19280, A0A5B7SYF6)
  L-aspartate + H(+) = beta-alanine + CO2 [RHEA:19497]

Sub-pathway: (R)-pantothenate from (R)-pantoate and beta-alanine
Step 1 of 1: pantoate--beta-alanine ligase (AMP-forming) (EC 6.3.2.1). Genes: panC (FGM00_19285, A0A5B7SZC7)
  (R)-pantoate + beta-alanine + ATP = (R)-pantothenate + AMP + diphosphate + H(+) [RHEA:10912]
